Glutamate metabolism in Sanguibacter marinus DSM 19083
Subsystem of EMBL GEMs Sanguibacter marinus DSM 19083, a genome-scale metabolic model of Sanguibacter marinus DSM 19083. It holds 4 reactions and 5 genes.
The model file names no subsystems; reactions are grouped by the subsystem or pathway that their identifiers have in BiGG, VMH, KEGG or MetaCyc, so a group may be only a fragment of its pathway.

- L-Glutamine + H2O => L-Glutamate + Ammonium in the cytosol. Glutaminase (EC 6.3.5.5), encoded by WP_093376456.1.
- L-Glutamate + H2O + NAD+ => 2-Oxoglutarate + H+ + NADH + Ammonium in the cytosol. Glutamate dehydrogenase  NAD (EC 1.4.1.4), encoded by WP_093378783.1.
- L-Glutamate + H2O + NADP+ <=> 2-Oxoglutarate + H+ + NADPH + Ammonium in the cytosol. Glutamate dehydrogenase (NADP) (EC 1.4.1.4), encoded by WP_093378361.1 or WP_093378783.1.
- 2-Oxoglutarate + L-Glutamine + H+ + NADPH => 2 L-Glutamate + NADP+ in the cytosol. Glutamate synthase (NADPH) (EC 1.4.1.13), encoded by WP_093376006.1 and WP_093377296.1.

Genes: WP_093378783.1, WP_093378361.1, WP_093376456.1, WP_093376006.1, WP_093377296.1